Cerebral organic acidurias, including diseases
Organism: Gallus gallus. WikiPathways WP4519.
This pathway was inferred from Homo sapiens pathway WP4519.gpml (WP4519_r140663) with a 100.0% conversion rate.
Classified as: lysine degradation pathway; 2-hydroxyglutaric aciduria; organic acidemia; Canavan disease; glutaric aciduria type I pathway; disease pathway; D-2-hydroxyglutaric aciduria

This pathway shows disorders related to the accumulation of organic acids in body fluids, resulting in cerebral organic acidurias. Symptoms often include mental or motor retardation, difficulties while moving and epilepsy. For all but one disorder, current treatment options have been proven ineffective. Disorders resulting from an enzyme defect are highlighted in pink. This pathway was inspired by Chapter 8 of the book of Blau (ISBN 3642403360 (978-3642403361)).

Steps of the pathway (the order is not curated; it follows the arrows of the diagram):
1. Lysine -> [Saccharopine pathway]
2. Lysine -> [Pipecolic acid pathway]
3. [Saccharopine pathway] -> 2-aminoadipic semialdehyde
4. 2-aminoadipic semialdehyde => L-2-Aminoadipic acid (catalysed by ALDH7A1; Reaction not part of Rhea [2022-11-04])
5. L-2-Aminoadipic acid => 2-Oxoadipic acid (Rhea 12602)
6. 2-Oxoadipic acid => glutaryl-coenzyme A (Rhea 30796)
7. glutaryl-coenzyme A => Glutaric acid (Rhea 40576)
8. glutaryl-coenzyme A => glutarylcarnitine (Reaction not part of Rhea [2022-11-04])
9. glutaryl-coenzyme A => Glutaconyl coenzyme A (catalysed by GCDH; linked disease: Glutaric aciduria type I; Rhea 47421)
10. Glutaconyl coenzyme A => Glutaconic acid
11. Glutaconyl coenzyme A => 3-hydroxyglutaryl CoA (Reaction not part of Rhea [2022-11-04])
12. Glutaconyl coenzyme A => Crotonyl CoA (catalysed by GCDH; linked disease: Glutaric aciduria type I; Rhea 23973; Rhea ID based on alternative name overal for crotonyl CoA)
13. 3-hydroxyglutaryl CoA => 3-Hydroxyglutaric acid (Reaction not part of Rhea [2022-11-04])
14. Crotonyl CoA => Acetyl coenzyme A (Reaction not part of Rhea [2022-11-04])
15. [Pipecolic acid pathway] -> 2-aminoadipic semialdehyde
16. Hydroxylysine => 2-aminoadipic semialdehyde (Reaction not part of Rhea [2022-11-04])
17. L-2-Hydroxyglutaric acid + FAD => 2-Ketoglutaric acid + FADH2 (catalysed by L2HGDH; linked disease: L-2-hydrxoglutaric aciduria; Rhea 21253)
18. L-2-Hydroxyglutaric acid + NADH => 2-Ketoglutaric acid + NAD+ (catalysed by MDH2; Rhea 21253)
19. 2-Ketoglutaric acid + NADPH => D-2-Hydroxyglutaric acid + NADPH+ (catalysed by IDH2; linked disease: D-2-hydroxyglutaric aciduria type II; Rhea 49614)
20. 2-Ketoglutaric acid => D-2-Hydroxyglutaric acid (catalysed by Hydroxyacid-oxoacid transhydrogenase; Rhea 49614)
21. D-2-Hydroxyglutaric acid => 2-Ketoglutaric acid (catalysed by D2HGDH; linked disease: D-2-hydroxyglutaric aciduria type I; Rhea 38296)
22. [TCA cycle] -> 2-Ketoglutaric acid
23. Tryptophan => 2-Oxoadipic acid (Reaction not part of Rhea [2022-11-04])
24. Aspartate + Acetyl coenzyme A => L-N-Acetylaspartate + Coenzyme A (Rhea 14166; PMID 19524112)
25. L-N-Acetylaspartate => Aspartate + Acetyl coenzyme A (catalysed by Aminoacylase-2; linked disease: Canavan disease; Rhea 14167)

Also drawn, without a connecting line: H⁺

Gene products (8): ALDH7A1, IDH2, D2HGDH, L2HGDH, MDH2, Hydroxyacid-oxoacid transhydrogenase, Aminoacylase-2, GCDH

Small molecules: Hydroxylysine, Tryptophan, Glutaric acid, Glutaconyl coenzyme A, 3-Hydroxyglutaric acid, FAD, NADPH, Acetyl coenzyme A, glutaryl-coenzyme A, L-2-Aminoadipic acid, FADH2, Glutaconic acid, NADPH+, L-2-Hydroxyglutaric acid, NADH, 2-Oxoadipic acid, L-N-Acetylaspartate, H⁺, Aspartate, Coenzyme A, Lysine, 2-Ketoglutaric acid, Crotonyl CoA, NAD+, D-2-Hydroxyglutaric acid, 2-aminoadipic semialdehyde, glutarylcarnitine, 3-hydroxyglutaryl CoA

Linked pathways: TCA cycle; Saccharopine pathway; Pipecolic acid pathway
Notes on components:
- Glutaconyl coenzyme A: AKA trans-4-carboxybut-2-enoyl-CoA
- 2-Ketoglutaric acid: AKA 2-ketoglutarate, 2-oxoglutarate, 2-oxopentanedioic acid, α-ketoglutarate
- Crotonyl CoA: AKA (E)-but-2-enoyl-CoA
References:
- Hoffmann GF et al. (1995) Early signs and course of disease of glutaryl-CoA dehydrogenase deficiency. J Inherit Metab Dis. PMID 7564239
- Hedlund GL et al. (2006) Glutaric acidemia type 1. Am J Med Genet C Semin Med Genet. PMID 16602100
- Blau et al. (2014) Physician's Guide to the Diagnosis, Treatment, and Follow-Up of Inherited Metabolic Diseases ISBN 978-3-642-40337-8. ISBN 9783642403361
- Chalmers RA et al. (1980) D-2-hydroxyglutaric aciduria: case report and biochemical studies. J Inherit Metab Dis. PMID 6774165
- Kvittingen EA et al. (1986) N-acetylaspartic aciduria in a child with a progressive cerebral atrophy. Clin Chim Acta. PMID 3769199
- BANKER BQ et al. (1964) SPONGY DEGENERATION OF THE CENTRAL NERVOUS SYSTEM IN INFANCY. Neurology. PMID 14239091
- Arun P et al. (2009) Evidence for mitochondrial and cytoplasmic N-acetylaspartate synthesis in SH-SY5Y neuroblastoma cells. Neurochem Int. PMID 19524112
- Rzem R et al. (2006) The gene mutated in l-2-hydroxyglutaric aciduria encodes l-2-hydroxyglutarate dehydrogenase. Biochimie. PMID 16005139
- Kranendijk M et al. (2010) IDH2 mutations in patients with D-2-hydroxyglutaric aciduria. Science. PMID 20847235